Pathway: Notch signaling pathway - Pterocles gutturalis (yellow-throated sandgrouse)
KEGG pathway pguu04330
Organism: Pterocles gutturalis (yellow-throated sandgrouse) (Eukaryotes > Animals > Birds > other Neoaves)
Derived from the reference map by orthology, which does not show that the pathway is active here.
Class: Environmental Information Processing > Signal transduction

## Interactions and regulation (reference wiring, genes placed by orthology)
  MFNG/RFNG/LFNG activates and inhibits NOTCH2.
  NOTCH2 activates DTX3L/104467730 [DTX].
  NOTCH2 is linked to RBPJ/RBPJL via Notch intracellular domain.
  RBPJ/RBPJL induces expression of 104462010 [HES5]/104462011 [HES5]/104462012 [HES5] and HEY1/HEY2/HEYL.
  RBPJ/RBPJL binds SNW1.
  DLL1/DLL4 activates NOTCH2.
  JAG1/JAG2 activates and inhibits NOTCH2.
  ADAM17 activates NOTCH2.
  NUMB inhibits NOTCH2.
  ITCH inhibits NOTCH2 by ubiquitination.
  The complex of APH1A + PSEN1/PSEN2 + NCSTN activates NOTCH2.
  The complex of CREBBP/EP300/104458497 [PCAF] + MAML1/104462217 [MAML] activates RBPJ/RBPJL.
  DVL1/104468665 [DVL] inhibits NOTCH2.
  104467802 [SPEN] inhibits RBPJ/RBPJL.
  The complex of HDAC2/104463362 [HDAC1_2] + CTBP2/CTBP1/104458731 [CTBP] inhibits RBPJ/RBPJL.
  The complex of HDAC2/104463362 [HDAC1_2] + TLE1 inhibits RBPJ/RBPJL.
  The complex of HDAC2/104463362 [HDAC1_2] + 104460220 [CIR]/104467159 [CIR] inhibits RBPJ/RBPJL.
  ATXN1L/ATXN1 inhibits RBPJ/RBPJL.

## Genes
  DLL1 (104466120): delta-like protein 1 [K06051]
  DLL4 (104470443): delta-like protein 4 [K06051]
  JAG1 (104462186): LOW QUALITY PROTEIN: protein jagged-1 [K06052]
  JAG2 (104471879): protein jagged-2 [K21635]
  MFNG (104457445): beta-1,3-N-acetylglucosaminyltransferase manic fringe [K05948; EC 2.4.1.222]
  RFNG (104459214): beta-1,3-N-acetylglucosaminyltransferase radical fringe [K05948; EC 2.4.1.222]
  LFNG (104461925): beta-1,3-N-acetylglucosaminyltransferase lunatic fringe [K05948; EC 2.4.1.222]
  NOTCH2 (104464762): LOW QUALITY PROTEIN: neurogenic locus notch homolog protein 2 [K20994]
  RBPJ (104459121): recombining binding protein suppressor of hairless [K06053]
  RBPJL (104467938): recombining binding protein suppressor of hairless-like protein [K06053]
  104462010: transcription factor HES-5-like [K06055]
  104462011: transcription factor HES-5-like [K06055]
  104462012: transcription factor HES-5-like [K06055]
  HEY1 (104461975): hairy/enhancer-of-split related with YRPW motif protein 1 [K09091]
  HEY2 (104469586): hairy/enhancer-of-split related with YRPW motif protein 2 [K09091]
  HEYL (104471137): hairy/enhancer-of-split related with YRPW motif-like protein [K09091]
  104468665: LOW QUALITY PROTEIN: segment polarity protein dishevelled homolog DVL-3-like [K02353]
  DVL1 (104470142): segment polarity protein dishevelled homolog DVL-1 [K02353]
  NUMB (104471326): protein numb homolog isoform X1 [K06057]
  ITCH (104469927): E3 ubiquitin-protein ligase Itchy homolog isoform X1 [K05632; EC 2.3.2.26]
  DTX3L (104457751): E3 ubiquitin-protein ligase DTX3L [K06058; EC 2.3.2.27]
  104467730: probable E3 ubiquitin-protein ligase DTX2 [K06058; EC 2.3.2.27]
  ADAM17 (104463942): disintegrin and metalloproteinase domain-containing protein 17 [K06059; EC 3.4.24.86]
  PSEN1 (104460374): presenilin-1 [K04505; EC 3.4.23.-]
  PSEN2 (104463825): presenilin-2 isoform X1 [K04522; EC 3.4.23.-]
  NCSTN (104465792): nicastrin [K06171]
  APH1A (104462826): gamma-secretase subunit APH-1A [K06172]
  MAML1 (104457446): mastermind-like protein 1 [K06061]
  104462217: mastermind-like protein 3 [K06061]
  CREBBP (104458372): CREB-binding protein [K04498; EC 2.3.1.48]
  EP300 (104470743): histone acetyltransferase p300 [K04498; EC 2.3.1.48]
  104458497: histone acetyltransferase KAT2B [K06062; EC 2.3.1.48]
  SNW1 (104458480): SNW domain-containing protein 1 [K06063]
  104458731: C-terminal-binding protein 2-like [K04496; EC 1.1.1.428]
  CTBP2 (104462382): C-terminal-binding protein 2 [K04496; EC 1.1.1.428]
  CTBP1 (104469969): C-terminal-binding protein 1 isoform X1 [K04496; EC 1.1.1.428]
  TLE1 (104467531): transducin-like enhancer protein 1 [K04497]
  104460220: corepressor interacting with RBPJ 1-like [K06066]
  104467159: corepressor interacting with RBPJ 1-like [K06066]
  104467802: LOW QUALITY PROTEIN: msx2-interacting protein-like [K25100]
  104463362: LOW QUALITY PROTEIN: histone deacetylase 1-like [K06067; EC 3.5.1.98]
  HDAC2 (104465943): histone deacetylase 2 [K06067; EC 3.5.1.98]
  ATXN1L (104463843): LOW QUALITY PROTEIN: ataxin-1-like [K23616]
  ATXN1 (104469761): ataxin-1 [K23616]
